L-proline degradation into L-glutamate in Helicobacter heilmannii

Class: Amino-acid degradation. Proteins placed by automatic annotation (unreviewed entries).

Sub-pathway: L-glutamate from L-proline
Step 2 of 2: L-glutamate gamma-semialdehyde dehydrogenase (EC 1.2.1.88). Genes: HHE01_09030 (A0A0K2Y7F7)
  L-glutamate 5-semialdehyde + NAD(+) + H2O = L-glutamate + NADH + 2 H(+) [RHEA:30235]
